UMP biosynthesis via salvage pathway in Shewanella halifaxensis HAW-EB4

Class: Pyrimidine metabolism. Proteins placed by automatic annotation (unreviewed entries).

Sub-pathway: uracil from uridine (phosphorylase route)
Step 1 of 1: uridine phosphorylase (EC 2.4.2.3); pyrimidine-nucleoside phosphorylase (EC 2.4.2.2). Genes: Shal_0535 (B0TRD8)
  uridine + phosphate = alpha-D-ribose 1-phosphate + uracil [RHEA:24388]
